L-homocysteine biosynthesis in Acinetobacter rudis CIP 110305

Class: Amino-acid biosynthesis. Proteins placed by automatic annotation (unreviewed entries).

Sub-pathway: L-homocysteine from S-adenosyl-L-homocysteine
Step 1 of 1: adenosylhomocysteinase (EC 3.13.2.1). Genes: ahcY (F945_01023, S3NC54)
  S-adenosyl-L-homocysteine + H2O = L-homocysteine + adenosine [RHEA:21708]
